Organism: Roseisalinus antarcticus. Proteins placed by automatic annotation (unreviewed entries).

Sub-pathway: 5-aminolevulinate from glycine
Step 1 of 1: 5-aminolevulinate synthase (EC 2.3.1.37). Genes: hemA_1 (ROA7023_00339, A0A1Y5RJH2), hemA_2 (ROA7023_01120, A0A1Y5S4A3)
  succinyl-CoA + glycine + H(+) = 5-aminolevulinate + CO2 + CoA [RHEA:12921]

Sub-pathway: coproporphyrinogen-III from 5-aminolevulinate
Step 1 of 4: porphobilinogen synthase (EC 4.2.1.24). Genes: hemB (ROA7023_00047, A0A1Y5RB80)
  2 5-aminolevulinate = porphobilinogen + 2 H2O + H(+) [RHEA:24064]
Step 2 of 4: hydroxymethylbilane synthase (EC 2.5.1.61). Genes: hemC (ROA7023_00656, A0A1Y5RQ16)
  4 porphobilinogen + H2O = hydroxymethylbilane + 4 NH4(+) [RHEA:13185]
Step 4 of 4: uroporphyrinogen decarboxylase (EC 4.1.1.37). Genes: hemE (ROA7023_00655, A0A1Y5RU66)
  uroporphyrinogen III + 4 H(+) = coproporphyrinogen III + 4 CO2 [RHEA:19865]

Sub-pathway: protoporphyrinogen-IX from coproporphyrinogen-III (AdoMet route)
Step 1 of 1: coproporphyrinogen dehydrogenase (EC 1.3.98.3). Genes: hemN_2 (ROA7023_01233, A0A1Y5SBK8)
  coproporphyrinogen III + 2 S-adenosyl-L-methionine = protoporphyrinogen IX + 2 5'-deoxyadenosine + 2 L-methionine + 2 CO2 [RHEA:15425]

Sub-pathway: protoporphyrin-IX from protoporphyrinogen-IX
Step 1 of 1. Genes: ROA7023_01335 (A0A1Y5SF18)
  protoporphyrinogen IX + 3 A = protoporphyrin IX + 3 AH2 [RHEA:62000]

Pathway: protoporphyrin-IX biosynthesis (porphyrin-containing compound metabolism) in Roseisalinus antarcticus.
